RNA degradation - Lolium rigidum (rigid ryegrass)
KEGG pathway lrd03018
Organism: Lolium rigidum (rigid ryegrass) (Eukaryotes > Plants > Monocots > Grass family)
Genes are placed on KEGG's reference pathway by orthology. The organism may not use every step.
Class: Genetic Information Processing > Folding, sorting and degradation

Genes:
  124646934: ATP-dependent 6-phosphofructokinase 6-like [K00850; EC 2.7.1.11]
  124647421: ATP-dependent 6-phosphofructokinase 6-like [K00850; EC 2.7.1.11]
  124649072: ATP-dependent 6-phosphofructokinase 6-like [K00850; EC 2.7.1.11]
  124652726: ATP-dependent 6-phosphofructokinase 5, chloroplastic-like [K00850; EC 2.7.1.11]
  124652977: ATP-dependent 6-phosphofructokinase 5, chloroplastic-like [K00850; EC 2.7.1.11]
  124659382: ATP-dependent 6-phosphofructokinase 6-like [K00850; EC 2.7.1.11]
  124661107: ATP-dependent 6-phosphofructokinase 6-like [K00850; EC 2.7.1.11]
  124665261: ATP-dependent 6-phosphofructokinase 6-like [K00850; EC 2.7.1.11]
  124665871: ATP-dependent 6-phosphofructokinase 6-like [K00850; EC 2.7.1.11]
  124675440: ATP-dependent 6-phosphofructokinase 2-like [K00850; EC 2.7.1.11]
  124675635: ATP-dependent 6-phosphofructokinase 2-like [K00850; EC 2.7.1.11]
  124680954: ATP-dependent 6-phosphofructokinase 5, chloroplastic-like [K00850; EC 2.7.1.11]
  124682426: ATP-dependent 6-phosphofructokinase 5, chloroplastic-like [K00850; EC 2.7.1.11]
  124683803: ATP-dependent 6-phosphofructokinase 3-like [K00850; EC 2.7.1.11]
  124684836: ATP-dependent 6-phosphofructokinase 3-like [K00850; EC 2.7.1.11]
  124684837: ATP-dependent 6-phosphofructokinase 7-like [K00850; EC 2.7.1.11]
  124696817: ATP-dependent 6-phosphofructokinase 5, chloroplastic-like [K00850; EC 2.7.1.11]
  124705645: ATP-dependent 6-phosphofructokinase 5, chloroplastic-like [K00850; EC 2.7.1.11]
  124707272: ATP-dependent 6-phosphofructokinase 6-like [K00850; EC 2.7.1.11]
  124672372: probable polyribonucleotide nucleotidyltransferase 1, chloroplastic [K00962; EC 2.7.7.8]
  124681618: probable polyribonucleotide nucleotidyltransferase 1, chloroplastic [K00962; EC 2.7.7.8]
  124674887: poly(A)-specific ribonuclease PARN [K01148; EC 3.1.13.4]
  124682500: poly(A)-specific ribonuclease PARN-like [K01148; EC 3.1.13.4]
  124701889: enolase-like [K01689; EC 4.2.1.11]
  124706356: enolase [K01689; EC 4.2.1.11]
  124673006: ATP-dependent DNA helicase RecQ-like [K03654; EC 5.6.2.4]
  124679336: ATP-dependent DNA helicase RecQ-like [K03654; EC 5.6.2.4]
  124651451: heat shock 70 kDa protein, mitochondrial-like [K04043]
  124652437: heat shock 70 kDa protein, mitochondrial-like [K04043]
  124659532: heat shock 70 kDa protein, mitochondrial-like [K04043]
  124668339: heat shock 70 kDa protein, mitochondrial-like [K04043]
  124701217: heat shock 70 kDa protein, mitochondrial-like [K04043]
  124649726: chaperonin CPN60-like 2, mitochondrial [K04077; EC 5.6.1.7]
  124653527: ruBisCO large subunit-binding protein subunit alpha-like [K04077; EC 5.6.1.7]
  124670744: ruBisCO large subunit-binding protein subunit beta, chloroplastic-like isoform X1 [K04077; EC 5.6.1.7]
  124674754: ruBisCO large subunit-binding protein subunit beta, chloroplastic-like [K04077; EC 5.6.1.7]
  124676763: ruBisCO large subunit-binding protein subunit alpha, chloroplastic isoform X1 [K04077; EC 5.6.1.7]
  124684898: ruBisCO large subunit-binding protein subunit beta, chloroplastic [K04077; EC 5.6.1.7]
  124684903: ruBisCO large subunit-binding protein subunit beta, chloroplastic [K04077; EC 5.6.1.7]
  124691499: ruBisCO large subunit-binding protein subunit beta, chloroplastic-like [K04077; EC 5.6.1.7]
  124691534: ruBisCO large subunit-binding protein subunit beta, chloroplastic-like [K04077; EC 5.6.1.7]
  124695560: chaperonin CPN60-1, mitochondrial-like [K04077; EC 5.6.1.7]
  124695564: chaperonin CPN60-1, mitochondrial-like [K04077; EC 5.6.1.7]
  124705336: chaperonin CPN60-1, mitochondrial [K04077; EC 5.6.1.7]
  124651971: exosome complex component csl4-like [K07573]
  124658086: exosome complex component csl4-like [K07573]
  124655431: uncharacterized protein LOC124655431 [K10643; EC 2.3.2.27]
  124665415: uncharacterized protein LOC124665415 [K10643; EC 2.3.2.27]
  124681889: exosome complex component RRP41 [K11600]
  124701297: exosome complex exonuclease DIS3/RRP44 [K12585; EC 3.1.13.-]
  124682867: exosome complex component RRP42 [K12589]
  124680427: exosome complex component RRP46 [K12590]
  124650297: protein RRP6-like 2 [K12591; EC 3.1.13.-]
  124695640: uncharacterized protein LOC124695640 [K12591; EC 3.1.13.-]
  124685891: exosome complex protein LRP1 [K12592]
  124691742: antiviral helicase SKI2 [K12599; EC 5.6.2.6]
  124706181: tetratricopeptide repeat protein SKI3-like isoform X1 [K12600]
  124706207: tetratricopeptide repeat protein SKI3 [K12600]
  124684922: probable NOT transcription complex subunit VIP2 isoform X1 [K12605]
  124695052: CCR4-NOT transcription complex subunit 9-like [K12606]
  124651353: CCR4-NOT transcription complex subunit 10 [K12607]
  124681456: DEAD-box ATP-dependent RNA helicase 12-like [K12614; EC 5.6.2.7]
  124692492: DEAD-box ATP-dependent RNA helicase 8 [K12614; EC 5.6.2.7]
  124667959: protein PAT1 homolog 1-like [K12617]
  124707332: protein PAT1 homolog 1-like [K12617]
  124668407: 5'-3' exoribonuclease 2 [K12619; EC 3.1.13.-]
  124682912: U6 snRNA-associated Sm-like protein LSm2 [K12621]
  124663276: U6 snRNA-associated Sm-like protein LSm4 [K12623]
  124675464: U6 snRNA-associated Sm-like protein LSm6 [K12625]
  124676563: sm-like protein LSM7 [K12626]
  124649233: U6 snRNA-associated Sm-like protein LSm8 [K12627]
  124653269: 30S ribosomal protein 2, chloroplastic-like [K13126]
  124653737: 30S ribosomal protein 2, chloroplastic-like [K13126]
  124656130: uncharacterized protein LOC124656130 [K13126]
  124657898: polyadenylate-binding protein 2-like [K13126]
  124659196: polyadenylate-binding protein 4-like [K13126]
  124659209: polyadenylate-binding protein 2-like [K13126]
  124671751: polyadenylate-binding protein 2-like [K13126]
  124676687: uncharacterized protein LOC124676687 [K13126]
  124695304: polyadenylate-binding protein 4-like [K13126]
  124659690: DExH-box ATP-dependent RNA helicase DExH6-like [K14442; EC 5.6.2.6]
  124660223: DExH-box ATP-dependent RNA helicase DExH3-like [K14442; EC 5.6.2.6]
